Solute transport > carrier-mediated transport > MFS superfamily > sugar transporter (SUT/SUC)
Erigeron canadensis, MapMan bin assignment (PLAZA 5.0)

Identifier: 24.2.2.4
Parent bin: Solute transport > carrier-mediated transport > MFS superfamily

Genes assigned to this bin (4):
ECA246G0346, ECA232G4114, ECA247G3926, ECA191G0003
